One subsystem of EMBL GEMs Vitreoscilla filiformis ATCC 15551, a genome-scale metabolic model of Vitreoscilla filiformis ATCC 15551: 29 reactions and 20 genes.
The model file names no subsystems; reactions are grouped by the subsystem or pathway that their identifiers have in BiGG, VMH, KEGG or MetaCyc, so a group may be only a fragment of its pathway.

1. Murein D,D-endopeptidase (murein5px4p) (periplasm)
   H2O + Two disacharide linked murein units, pentapeptide crosslinked tetrapeptide (A2pm->D-ala) (middle of chain) → Two linked disacharide pentapeptide and tetrapeptide murein units (uncrosslinked, middle of chain)  (periplasm)
   Genes: WP_089416281.1 or WP_089418138.1

2. Murein D,D-endopeptidase (murein4px4px4p) (periplasm)
   H2O + Three disacharide linked murein units (tetrapeptide crosslinked tetrapeptide (A2pm->D-ala) & tetrapeptide corsslinked tetrapeptide (A2pm->D-ala)) (middle of chain) → Three disacharide linked murein units (tetrapeptide crosslinked tetrapeptide (A2pm->D-ala), one uncrosslinked tetrapaptide) (middle of chain)  (periplasm)
   Genes: WP_089416281.1 or WP_089418138.1

3. Murein lytic transglycosylase (murein4px4p4p) (periplasm)
   Three disacharide linked murein units (tetrapeptide crosslinked tetrapeptide (A2pm->D-ala), one uncrosslinked tetrapaptide) (middle of chain) → N-Acetyl-D-glucosamine(anhydrous)N-Acetylmuramyl-tetrapeptide + Two disacharide linked murein units, tetrapeptide corsslinked tetrapeptide (A2pm->D-ala) (middle of chain)  (periplasm)
   Genes: WP_089415866.1 or WP_089416409.1 or WP_089417343.1 or WP_089417567.1 or WP_089418147.1

4. N-Acetyl-D-glucosamine(anhydrous)N-Acetylmuramyl-tetrapeptide amidase (periplasm)
   N-Acetyl-D-glucosamine(anhydrous)N-Acetylmuramyl-tetrapeptide + H2O → L-alanine-D-glutamate-meso-2,6-diaminoheptanedioate-D-alanine + N-Acetyl-D-glucosamine(anhydrous)N-Acetylmuramic acid  (periplasm)
   Genes: WP_089415325.1 or WP_089417089.1

5. GlcNAc-anhMurNAc transport in via proton symport (periplasm)
   N-Acetyl-D-glucosamine(anhydrous)N-Acetylmuramic acid [periplasm] + H+ [periplasm] → N-Acetyl-D-glucosamine(anhydrous)N-Acetylmuramic acid [cytosol] + H+ [cytosol]
   Genes: WP_089415862.1

6. N-Acetyl-D-glucosamine(anhydrous)N-Acetylmuramyl beta -1,4-N-acetylglucosaminidase
   N-Acetyl-D-glucosamine(anhydrous)N-Acetylmuramic acid + H2O → N-Acetyl-D-glucosamine + 1,6-anhydrous-N-Acetylmuramate  (cytosol)
   Genes: WP_089415638.1

7. N-acetylglucosamine kinase, EC 2.7.1.59
   N-Acetyl-D-glucosamine + ATP → N-Acetyl-D-glucosamine 6-phosphate + ADP + H+  (cytosol)

8. 1,6-anhydrous-N-Acetylmuramate kinase
   1,6-anhydrous-N-Acetylmuramate + ATP + H2O → N-acetylmuramate 6-phosphate + ADP + H+  (cytosol)
   Genes: WP_089416427.1

9. GlcNAc-anhMurNAc tetrapeptide transport in via proton symport (periplasm)
   N-Acetyl-D-glucosamine(anhydrous)N-Acetylmuramyl-tetrapeptide [periplasm] + H+ [periplasm] → N-Acetyl-D-glucosamine(anhydrous)N-Acetylmuramyl-tetrapeptide [cytosol] + H+ [cytosol]
   Genes: WP_089415862.1

10. N-Acetyl-D-glucosamine(anhydrous)N-Acetylmuramyl-tetrapeptide amidase
   N-Acetyl-D-glucosamine(anhydrous)N-Acetylmuramyl-tetrapeptide + H2O → L-alanine-D-glutamate-meso-2,6-diaminoheptanedioate-D-alanine + N-Acetyl-D-glucosamine(anhydrous)N-Acetylmuramic acid  (cytosol)
   Genes: WP_089415325.1 or WP_089417740.1

11. Tetrapeptide L,D-carboxypeptidase
   L-alanine-D-glutamate-meso-2,6-diaminoheptanedioate-D-alanine + H2O → L-alanine-D-glutamate-meso-2,6-diaminoheptanedioate + D-Alanine  (cytosol)
   Genes: WP_089416812.1

12. UDP-N-acetylmuramate:L-alanyl-gamma-D-glutamyl-meso-diaminopimelate ligase
   L-alanine-D-glutamate-meso-2,6-diaminoheptanedioate + ATP + UDP-N-acetylmuramate → ADP + H+ + Phosphate + UDP-N-acetylmuramoyl-L-alanyl-D-gamma-glutamyl-meso-2,6-diaminopimelate  (cytosol)
   Genes: WP_089417727.1

13. UDP-N-acetylmuramate:L-alanyl-gamma-D-glutamyl-meso-diaminopimelate-D-alanine ligase
   L-alanine-D-glutamate-meso-2,6-diaminoheptanedioate-D-alanine + ATP + UDP-N-acetylmuramate → ADP + H+ + Phosphate + UDP-N-acetylmuramoyl-L-alanyl-D-gamma-glutamyl-meso-2,6-diaminopimelate-D-alanine  (cytosol)
   Genes: WP_089417727.1

14. UDP-N-acetylmuramoyl-L-alanyl-D-gamma-glutamyl-meso-2,6-diaminopimelate-D-alanine L,D-carboxypeptidase
   H2O + UDP-N-acetylmuramoyl-L-alanyl-D-gamma-glutamyl-meso-2,6-diaminopimelate-D-alanine → D-Alanine + UDP-N-acetylmuramoyl-L-alanyl-D-gamma-glutamyl-meso-2,6-diaminopimelate  (cytosol)
   Genes: WP_089416812.1

15. N-Acetyl-D-glucosamine(anhydrous)N-Acetylmuramyl-tetrapeptide L,D-carboxypeptidase
   N-Acetyl-D-glucosamine(anhydrous)N-Acetylmuramyl-tetrapeptide + H2O → D-Alanine + N-Acetyl-D-glucosamine(anhydrous)N-Acetylmuramyl-tripeptide  (cytosol)
   Genes: WP_089416812.1

16. N-Acetyl-D-glucosamine(anhydrous)N-Acetylmuramyl-tripeptide amidase
   N-Acetyl-D-glucosamine(anhydrous)N-Acetylmuramyl-tripeptide + H2O → L-alanine-D-glutamate-meso-2,6-diaminoheptanedioate + N-Acetyl-D-glucosamine(anhydrous)N-Acetylmuramic acid  (cytosol)
   Genes: WP_089415325.1 or WP_089417740.1

17. N-Acetyl-D-glucosamine(anhydrous)N-Acetylmuramyl-tripeptide beta -1,4-N-acetylglucosaminidase
   N-Acetyl-D-glucosamine(anhydrous)N-Acetylmuramyl-tripeptide + H2O → N-Acetyl-D-glucosamine + 1,6-anhydrous-N-Acetylmuramyl-tripeptide  (cytosol)
   Genes: WP_089415638.1

18. Anhydrous-N-Acetylmuramyl-tripeptide amidase
   1,6-anhydrous-N-Acetylmuramyl-tripeptide + H2O → L-alanine-D-glutamate-meso-2,6-diaminoheptanedioate + 1,6-anhydrous-N-Acetylmuramate  (cytosol)
   Genes: WP_089415325.1 or WP_089417740.1

19. N-Acetyl-D-glucosamine(anhydrous)N-Acetylmuramyl-tetrapeptide beta -1,4-N-acetylglucosaminidase
   N-Acetyl-D-glucosamine(anhydrous)N-Acetylmuramyl-tetrapeptide + H2O → N-Acetyl-D-glucosamine + 1,6-anhydrous-N-Acetylmuramyl-tetrapeptide  (cytosol)
   Genes: WP_089415638.1

20. Anhydrous-N-Acetylmuramyl-tetrapeptide amidase
   1,6-anhydrous-N-Acetylmuramyl-tetrapeptide + H2O → L-alanine-D-glutamate-meso-2,6-diaminoheptanedioate-D-alanine + 1,6-anhydrous-N-Acetylmuramate  (cytosol)
   Genes: WP_089415325.1 or WP_089417740.1

21. Anhydrous-N-Acetylmuramyl-tetrapeptide L,D-carboxypeptidase
   1,6-anhydrous-N-Acetylmuramyl-tetrapeptide + H2O → D-Alanine + 1,6-anhydrous-N-Acetylmuramyl-tripeptide  (cytosol)
   Genes: WP_089416812.1

22. Murein D,D-endopeptidase (murein4px4p) (periplasm)
   H2O + Two disacharide linked murein units, tetrapeptide corsslinked tetrapeptide (A2pm->D-ala) (middle of chain) → Two linked disacharide tetrapeptide murein units (uncrosslinked, middle of chain)  (periplasm)
   Genes: WP_089416281.1 or WP_089418138.1

23. Murein lytic transglycosylase (murein4p4p) (periplasm)
   Two linked disacharide tetrapeptide murein units (uncrosslinked, middle of chain) → 2 N-Acetyl-D-glucosamine(anhydrous)N-Acetylmuramyl-tetrapeptide  (periplasm)
   Genes: WP_089415866.1 or WP_089416409.1 or WP_089417343.1 or WP_089417567.1 or WP_089418147.1

24. Murein L,D-endopeptidase (murein5px3p) (periplasm)
   H2O + Two disacharide linked murein units, pentapeptide corsslinked tripeptide (A2pm->A2pm) (middle of chain) → Two linked disacharide pentapeptide and tripeptide murein units (uncrosslinked, middle of chain)  (periplasm)
   Genes: WP_089415385.1 or WP_089415642.1 or WP_089415834.1 or WP_089416021.1 or WP_089416022.1

25. Murein lytic transglycosylase (murein4p3p) (periplasm)
   Two linked disacharide tetrapeptide and tripeptide murein units (uncrosslinked, middle of chain) → N-Acetyl-D-glucosamine(anhydrous)N-Acetylmuramyl-tripeptide + N-Acetyl-D-glucosamine(anhydrous)N-Acetylmuramyl-tetrapeptide  (periplasm)
   Genes: WP_089415866.1 or WP_089416409.1 or WP_089417343.1 or WP_089417567.1 or WP_089418147.1

26. N-Acetyl-D-glucosamine(anhydrous)N-Acetylmuramyl-tripeptide amidase (periplasm)
   N-Acetyl-D-glucosamine(anhydrous)N-Acetylmuramyl-tripeptide + H2O → L-alanine-D-glutamate-meso-2,6-diaminoheptanedioate + N-Acetyl-D-glucosamine(anhydrous)N-Acetylmuramic acid  (periplasm)
   Genes: WP_089415325.1 or WP_089417089.1

27. Tripeptide (LalaDgluMdap) transport via ABC system (periplasm)
   ATP [cytosol] + H2O [cytosol] + L-alanine-D-glutamate-meso-2,6-diaminoheptanedioate [periplasm] → L-alanine-D-glutamate-meso-2,6-diaminoheptanedioate [cytosol] + ADP [cytosol] + H+ [cytosol] + Phosphate [cytosol]

28. GlcNAc-anhMurNAc tripeptide transport in via proton symport (periplasm)
   N-Acetyl-D-glucosamine(anhydrous)N-Acetylmuramyl-tripeptide [periplasm] + H+ [periplasm] → N-Acetyl-D-glucosamine(anhydrous)N-Acetylmuramyl-tripeptide [cytosol] + H+ [cytosol]
   Genes: WP_089415862.1

29. Murein lytic transglycosylase (murein3p3p) (periplasm)
   Two linked disacharide tripeptide murein units (uncrosslinked, middle of chain) → 2 N-Acetyl-D-glucosamine(anhydrous)N-Acetylmuramyl-tripeptide  (periplasm)
   Genes: WP_089415866.1 or WP_089416409.1 or WP_089417343.1 or WP_089417567.1 or WP_089418147.1

Genes: WP_089416812.1, WP_089415325.1, WP_089417740.1, WP_089417089.1, WP_089415638.1, WP_089415862.1, WP_089416427.1, WP_089416281.1, WP_089418138.1, WP_089415385.1, WP_089415642.1, WP_089415834.1, WP_089416021.1, WP_089416022.1, WP_089415866.1, WP_089416409.1, WP_089417343.1, WP_089417567.1, WP_089418147.1, WP_089417727.1

Subsystem: Murein Recycling